L-valine biosynthesis in Consotaella salsifontis

Class: Amino-acid biosynthesis. Proteins placed by automatic annotation (unreviewed entries).

Sub-pathway: L-valine from pyruvate
Step 1 of 4: acetolactate synthase (EC 2.2.1.6). Genes: SAMN05428963_12082 (A0A1T4T7E9), SAMN05428963_12083 (A0A1T4T7N7)
  2 pyruvate + H(+) = (2S)-2-acetolactate + CO2 [RHEA:25249]
Step 2 of 4: ketol-acid reductoisomerase (NADP(+)) (EC 1.1.1.86); ketol-acid reductoisomerase [NAD(P)(+)] (EC 1.1.1.383). Genes: ilvC (SAMN05428963_102146, A0A1T4MJU6)
  (2R)-2,3-dihydroxy-3-methylbutanoate + NADP(+) = (2S)-2-acetolactate + NADPH + H(+) [RHEA:22068]
  (2R,3R)-2,3-dihydroxy-3-methylpentanoate + NADP(+) = (S)-2-ethyl-2-hydroxy-3-oxobutanoate + NADPH + H(+) [RHEA:13493]
Step 3 of 4: dihydroxy-acid dehydratase (EC 4.2.1.9). Genes: ilvD (SAMN05428963_106229, A0A1T4RDP4)
  (2R)-2,3-dihydroxy-3-methylbutanoate = 3-methyl-2-oxobutanoate + H2O [RHEA:24809]
  (2R,3R)-2,3-dihydroxy-3-methylpentanoate = (S)-3-methyl-2-oxopentanoate + H2O [RHEA:27694]
Step 4 of 4: branched-chain-amino-acid transaminase (EC 2.6.1.42). Genes: ilvE (SAMN05428963_104157, A0A1T4PU33)
  L-isoleucine + 2-oxoglutarate = (S)-3-methyl-2-oxopentanoate + L-glutamate [RHEA:24801]
  L-valine + 2-oxoglutarate = 3-methyl-2-oxobutanoate + L-glutamate [RHEA:24813]
  L-leucine + 2-oxoglutarate = 4-methyl-2-oxopentanoate + L-glutamate [RHEA:18321]
